Pyruvate oxidation in Gleimia hominis UMB0859

Genome GCF_002871945.2 (Actinomycetota); 3 of 10 orthologous groups present.

- AceF, Pyruvate/2-oxoglutarate dehydrogenase complex, dihydrolipoamide acyltransferase (E2) component (COG0508; EC 2.3.1.12): CJ187_RS01710 (WP_102216026.1, 1211 aa), CJ187_RS02690 (WP_102215865.1, 607 aa)
  N(6)-[(R)-dihydrolipoyl]-L-lysyl-[protein] + acetyl-CoA = N(6)-[(R)-S(8)-acetyldihydrolipoyl]-L-lysyl-[protein] + CoA
- PflD, Pyruvate-formate lyase (COG1882; EC 2.3.1.54): CJ187_RS08570 (WP_102216462.1, 699 aa), CJ187_RS08575 (WP_102216461.1, 83 aa)
  formate + acetyl-CoA = pyruvate + CoA
- AceE, Pyruvate dehydrogenase complex, dehydrogenase (E1) component (COG2609; EC 1.2.4.1): CJ187_RS04455 (WP_102217256.1, 913 aa)
  N(6)-[(R)-lipoyl]-L-lysyl-[protein] + pyruvate + H(+) = N(6)-[(R)-S(8)-acetyldihydrolipoyl]-L-lysyl-[protein] + CO2
Not found in this genome: AcoB (COG0022), PorA (COG0674), PorB (COG1013), PorG (COG1014), AcoA (COG1071), PorD (COG1144), PDC1 (COG3961)
